Organism: Streptomyces sedi. Proteins placed by automatic annotation (unreviewed entries).

Sub-pathway: spermidine from putrescine
Step 1 of 1: spermidine synthase (EC 2.5.1.16). Genes: speE (FH715_00595, A0A5C4VEH7)
  S-adenosyl 3-(methylsulfanyl)propylamine + putrescine = S-methyl-5'-thioadenosine + spermidine + H(+) [RHEA:12721]

Pathway: spermidine biosynthesis (amine and polyamine biosynthesis) in Streptomyces sedi.
